LPS O-antigen biosynthesis in Klebsiella pneumoniae subsp. pneumoniae MGH 78578

Class: Bacterial outer membrane biogenesis. Proteins placed by automatic annotation (unreviewed entries).

Member: dTDP-4-dehydrorhamnose reductase (EC 1.1.1.133). Genes: rmlD (KPN_02489, A6TBD6)
  dTDP-beta-L-rhamnose + NADP(+) = dTDP-4-dehydro-beta-L-rhamnose + NADPH + H(+) [RHEA:21796]
Member: UDP-N-acetylglucosamine--undecaprenyl-phosphate N-acetylglucosaminephosphotransferase (EC 2.7.8.33). Genes: wecA (KPN_04284, A6TGH2)
  di-trans,octa-cis-undecaprenyl phosphate + UDP-N-acetyl-alpha-D-glucosamine = N-acetyl-alpha-D-glucosaminyl-di-trans,octa-cis-undecaprenyl diphosphate + UMP [RHEA:28090]
